Carbohydrate-active enzymes of one genome, by CAZy family (locus or protein name [GenBank protein]).
Glycoside Hydrolases (GH) in 22 proteins; GlycosylTransferases (GT) in 33 proteins; Carbohydrate Esterases (CE) in 1 proteins; Carbohydrate-Binding Modules (CBM) in 6 proteins

GH3 (1): ACJ67_05330 [AKR42902.1]
GH13 (1): ACJ67_09830 [AKR43695.1]
GH17 (1): ACJ67_09775 [AKR44676.1]
GH17+GT2 (1): ACJ67_09770 [AKR43684.1]
GH23 (5): ACJ67_10940 [AKR43878.1]; ACJ67_11755 [AKR44008.1]; ACJ67_09675 [AKR43666.1]; ACJ67_05230 [AKR44598.1]; ACJ67_12465 [AKR44742.1]
GH23+CBM50+CBM50 (1): ACJ67_07565 [AKR43300.1]
GH55 (1): ACJ67_08380 [AKR43440.1]
GH57 (1): ACJ67_07180 [AKR43232.1]
GH73 (1): ACJ67_08840 [AKR43518.1]
GH77 (1): ACJ67_07185 [AKR43233.1]
GH102 (1): ACJ67_13410 [AKR44767.1]
GH103 (1): ACJ67_05100 [AKR44593.1]
GH133 (1): ACJ67_04385 [AKR42742.1]
GHnc (2): ACJ67_08435 [AKR43449.1]; ACJ67_00555 [AKR42090.1]
GT2 (6): ACJ67_09990 [AKR43724.1]; ACJ67_11930 [AKR44039.1]; ACJ67_08085 [AKR43389.1]; ACJ67_05420 [AKR42918.1]; ACJ67_02150 [AKR42362.1]; ACJ67_08620 [AKR43479.1]
GT4 (10): ACJ67_08080 [AKR43388.1]; ACJ67_09825 [AKR43694.1]; ACJ67_09980 (fragment) [AKR43722.1]; ACJ67_05425 [AKR42919.1]; ACJ67_08060 [AKR43385.1]; ACJ67_08755 [AKR43502.1]; ACJ67_05710 [AKR44606.1]; ACJ67_03075 [AKR42526.1]; ACJ67_08055 [AKR43384.1]; ACJ67_06185 [AKR43060.1]
GT5 (1): ACJ67_06725 [AKR43152.1]
GT9 (2): ACJ67_03080 [AKR42527.1]; ACJ67_09965 [AKR43720.1]
GT19 (1): ACJ67_05895 [AKR43006.1]
GT28 (1): ACJ67_12510 [AKR44140.1]
GT30 (1): ACJ67_01205 [AKR42200.1]
GT35 (1): ACJ67_11050 [AKR43892.1]
GT41 (1): ACJ67_07975 [AKR43371.1]
GT41+GT41 (1): ACJ67_08990 [AKR44663.1]
GT51 (3): ACJ67_14270 [AKR44447.1]; ACJ67_00910 [AKR42153.1]; ACJ67_14015 [AKR44396.1]
GT104 (1): ACJ67_09590 [AKR43651.1]
GT119 (2): ACJ67_12515 [AKR44141.1]; ACJ67_00560 [AKR42091.1]
GTnc (1): ACJ67_08705 [AKR43494.1]
CE11 (1): ACJ67_12475 [AKR44133.1]
CBM48+GH13 (3): ACJ67_07170 [AKR44628.1]; ACJ67_04380 [AKR42741.1]; ACJ67_11550 [AKR43975.1]
CBM50 (2): ACJ67_01795 [AKR42299.1]; ACJ67_09255 [AKR43589.1]

Name of this entry: Methylophilus sp. TWE2.